A KEGG organism pathway
Organism: Elizabethkingia meningoseptica (Prokaryotes > Bacteria > Bacteroidota > Elizabethkingia)
Projected from a reference pathway through KEGG orthologs, so not all of it need apply to this organism.

## Reaction sequence 1 (genes listed for only part of it)
1. Geranylgeranyl diphosphate => Prephytoene diphosphate. 2 Geranylgeranyl diphosphate <=> Diphosphate + Prephytoene diphosphate (R02065, EC 2.5.1.32). Catalysed by 15-cis-phytoene synthase: BBD33_08450.
2. Prephytoene diphosphate => 15-cis-Phytoene. Prephytoene diphosphate <=> Diphosphate + 15-cis-Phytoene (R04218, EC 2.5.1.32). Catalysed by 15-cis-phytoene synthase: BBD33_08450.
3. 15-cis-Phytoene => 15,9'-dicis-Phytofluene. Reaction R09653. No gene is listed for this step.
4. 15,9'-dicis-Phytofluene => 9,15,9'-tricis-zeta-Carotene. Reaction R09654. No gene is listed for this step.
5. 9,15,9'-tricis-zeta-Carotene => 9,9'-dicis-zeta-Carotene. Reaction R09655. No gene is listed for this step.
6. 9,9'-dicis-zeta-Carotene => 7,9,9'-tricis-Neurosporene. Reaction R09656. No gene is listed for this step.
7. 7,9,9'-tricis-Neurosporene => 7,9,7',9'-tetracis-Lycopene. Reaction R09658. No gene is listed for this step.
8. 7,9,7',9'-tetracis-Lycopene => Lycopene. Reaction R07512. No gene is listed for this step.
9. From the product of step 2: 15-cis-Phytoene => all-trans-Phytofluene. 15-cis-Phytoene + Acceptor <=> all-trans-Phytofluene + Reduced acceptor (R09692, EC 1.3.99.28, 1.3.99.29, 1.3.99.31). Catalysed by phytoene desaturase: BBD33_08445.
10. all-trans-Phytofluene => all-trans-zeta-Carotene. all-trans-Phytofluene + Acceptor <=> all-trans-zeta-Carotene + Reduced acceptor (R04787, EC 1.3.99.28, 1.3.99.29, 1.3.99.31). Catalysed by phytoene desaturase: BBD33_08445.
11. all-trans-zeta-Carotene => all-trans-Neurosporene. all-trans-zeta-Carotene + Reduced acceptor + Oxygen <=> all-trans-Neurosporene + 2 H2O + Acceptor (R04798, EC 1.3.99.26, 1.3.99.28, 1.3.99.31). Catalysed by phytoene desaturase: BBD33_08445.
12. all-trans-Neurosporene => Lycopene. all-trans-Neurosporene + Reduced acceptor + Oxygen <=> Lycopene + Acceptor + 2 H2O (R04800, EC 1.3.99.26, 1.3.99.31). Catalysed by phytoene desaturase: BBD33_08445.

## Reaction sequence 2 (genes listed for only part of it)
1. Lycopene => gamma-Carotene. Reaction R05341. No gene is listed for this step.
2. gamma-Carotene => beta-Carotene. Reaction R03824. No gene is listed for this step.
3. beta-Carotene => beta-Cryptoxanthin. beta-Carotene + 2 Reduced ferredoxin + H+ + Oxygen <=> beta-Cryptoxanthin + 2 Oxidized ferredoxin + H2O (R07558, EC 1.14.15.24). Catalysed by beta-carotene 3-hydroxylase: BBD33_08465.
4. beta-Cryptoxanthin => Zeaxanthin. beta-Cryptoxanthin + 2 Reduced ferredoxin + H+ + Oxygen <=> Zeaxanthin + 2 Oxidized ferredoxin + H2O (R07559, EC 1.14.15.24). Catalysed by beta-carotene 3-hydroxylase: BBD33_08465.

## Further reactions
* alpha-Carotene => Zeinoxanthin. alpha-Carotene + 2 Reduced ferredoxin + H+ + Oxygen <=> Zeinoxanthin + 2 Oxidized ferredoxin + H2O (R07530, EC 1.14.15.24). Catalysed by beta-carotene 3-hydroxylase: BBD33_08465.
* Canthaxanthin => Phoenicoxanthin. Canthaxanthin + 2 Reduced ferredoxin + H+ + Oxygen <=> Phoenicoxanthin + 2 Oxidized ferredoxin + H2O (R07568, EC 1.14.15.24). Catalysed by beta-carotene 3-hydroxylase: BBD33_08465.
* Phoenicoxanthin => Astaxanthin. Phoenicoxanthin + 2 Reduced ferredoxin + H+ + Oxygen <=> Astaxanthin + 2 Oxidized ferredoxin + H2O (R07572, EC 1.14.15.24). Catalysed by beta-carotene 3-hydroxylase: BBD33_08465.
* Prephytoene diphosphate => 15-cis-Phytoene. Prephytoene diphosphate <=> all-trans-Phytoene + Diphosphate (R07270, EC 2.5.1.32). Catalysed by 15-cis-phytoene synthase: BBD33_08450.
* alpha-Cryptoxanthin => Lutein. alpha-Cryptoxanthin + 2 Reduced ferredoxin + H+ + Oxygen <=> Lutein + 2 Oxidized ferredoxin + H2O (R07851, EC 1.14.15.24). Catalysed by beta-carotene 3-hydroxylase: BBD33_08465.
* Echinenone => 3'-Hydroxyechinenone. Echinenone + 2 Reduced ferredoxin + H+ + Oxygen <=> 3'-Hydroxyechinenone + 2 Oxidized ferredoxin + H2O (R07561, EC 1.14.15.24). Catalysed by beta-carotene 3-hydroxylase: BBD33_08465.
* 3'-Hydroxyechinenone => Adonixanthin. 3'-Hydroxyechinenone + 2 Reduced ferredoxin + H+ + Oxygen <=> Adonixanthin + 2 Oxidized ferredoxin + H2O (R07569, EC 1.14.15.24). Catalysed by beta-carotene 3-hydroxylase: BBD33_08465.
* Echinenone => 3-Hydroxyechinenone. Echinenone + 2 Reduced ferredoxin + H+ + Oxygen <=> 3-Hydroxyechinenone + 2 Oxidized ferredoxin + H2O (R07562, EC 1.14.15.24). Catalysed by beta-carotene 3-hydroxylase: BBD33_08465.
* 3-Hydroxyechinenone => Adonixanthin. 3-Hydroxyechinenone + 2 Reduced ferredoxin + H+ + Oxygen <=> Adonixanthin + 2 Oxidized ferredoxin + H2O (R07570, EC 1.14.15.24). Catalysed by beta-carotene 3-hydroxylase: BBD33_08465.

The pathway described above: Carotenoid biosynthesis - Elizabethkingia meningoseptica
KEGG pathway emg00906
Class: Metabolism > Metabolism of terpenoids and polyketides

## Modules complete in this genome
* Lycopene biosynthesis, geranylgeranyl-PP => lycopene (M00097)
